Pathway: Porphyrin metabolism - Enoplosus armatus (old wife)
KEGG pathway earm00860
Organism: Enoplosus armatus (old wife) (Eukaryotes > Animals > Fishes > other Teleostei)
Projected from a reference pathway through KEGG orthologs, so not all of it need apply to this organism.
Only part of this genome's gene assignments is listed here.
Class: Metabolism > Metabolism of cofactors and vitamins

[Heme biosynthesis, animals and fungi, glycine => heme (module M00868, complete in this genome)]
Step 1: Glycine => 5-Aminolevulinate. Succinyl-CoA + Glycine <=> 5-Aminolevulinate + CoA + CO2 (R00830, EC 2.3.1.37). Catalysed by 5-aminolevulinate synthase: alas1 (139282447), 139288834, alas2 (139289102).
Step 2: 5-Aminolevulinate => Porphobilinogen. 2 5-Aminolevulinate <=> Porphobilinogen + 2 H2O (R00036, EC 4.2.1.24). Catalysed by porphobilinogen synthase: alad (139300975).
Step 3: Porphobilinogen => Hydroxymethylbilane. 4 Porphobilinogen + H2O <=> Hydroxymethylbilane + 4 Ammonia (R00084, EC 2.5.1.61). Catalysed by hydroxymethylbilane synthase: 139285234.
Step 4: Hydroxymethylbilane => Uroporphyrinogen III. Hydroxymethylbilane <=> Uroporphyrinogen III + H2O (R03165, EC 4.2.1.75). Catalysed by uroporphyrinogen-III synthase: uros (139303186).
Step 5: Uroporphyrinogen III => Coproporphyrinogen III. Uroporphyrinogen III <=> Coproporphyrinogen III + 4 CO2 (R03197, EC 4.1.1.37). Catalysed by uroporphyrinogen decarboxylase: urod (139296515).
Step 6: Coproporphyrinogen III => Protoporphyrinogen IX. Coproporphyrinogen III + Oxygen <=> Protoporphyrinogen IX + 2 CO2 + 2 H2O (R03220, EC 1.3.3.3). Catalysed by coproporphyrinogen III oxidase: cpox (139287882).
Step 7: Protoporphyrinogen IX => Protoporphyrin. Protoporphyrinogen IX + 3 Oxygen <=> Protoporphyrin + 3 Hydrogen peroxide (R03222, EC 1.3.3.4). Catalysed by protoporphyrinogen/coproporphyrinogen III oxidase: ppox (139290405).
Step 8: Protoporphyrin => Heme. Protoporphyrin + Fe2+ <=> Heme + 2 H+ (R00310, EC 4.98.1.1). Catalysed by protoporphyrin/coproporphyrin ferrochelatase: fech (139301569).

[Heme biosynthesis, bacteria, glutamyl-tRNA => coproporphyrin III => heme (module M00926, partly present)]
Step 1: L-Glutamyl-tRNA(Glu) => (S)-4-Amino-5-oxopentanoate. Reaction R04109.
Step 2: (S)-4-Amino-5-oxopentanoate => 5-Aminolevulinate. Reaction R02272.
Step 3: 5-Aminolevulinate => Porphobilinogen. Reaction R00036 (alad), as in step 2 of module M00868.
Step 4: Porphobilinogen => Hydroxymethylbilane. Reaction R00084 (139285234), as in step 3 of module M00868.
Step 5: Hydroxymethylbilane => Uroporphyrinogen III. Reaction R03165 (uros), as in step 4 of module M00868.
Step 6: Uroporphyrinogen III => Coproporphyrinogen III. Reaction R03197 (urod), as in step 5 of module M00868.
Step 7: Coproporphyrinogen III => Coproporphyrin III. Coproporphyrinogen III + 3 Oxygen <=> Coproporphyrin III + 3 Hydrogen peroxide (R04178, EC 1.3.3.15). Catalysed by protoporphyrinogen/coproporphyrinogen III oxidase: ppox.
Step 8: Coproporphyrin III => Fe-coproporphyrin III. Fe-coproporphyrin III + 2 H+ <=> Coproporphyrin III + Fe2+ (R11329, EC 4.99.1.9). Catalysed by protoporphyrin/coproporphyrin ferrochelatase: fech.
Step 9: Fe-coproporphyrin III => Heme. Reaction R11522.

[Further reactions]
- L-Glutamate => L-Glutamyl-tRNA(Glu). tRNA(Glu) + L-Glutamate + ATP <=> L-Glutamyl-tRNA(Glu) + Diphosphate + AMP (R05578, EC 6.1.1.17). Catalysed by glutamyl-tRNA synthetase: ears2 (139298940); bifunctional glutamyl/prolyl-tRNA synthetase: eprs1 (139284482).
- Cob(II)yrinate a,c diamide => Adenosyl cobyrinate a,c diamide. 2 ATP + 2 Cob(II)yrinate a,c diamide + [Reduced NADPH---hemoprotein reductase] <=> 2 Triphosphate + 2 Adenosyl cobyrinate a,c diamide + [Oxidized NADPH---hemoprotein reductase] (R12184, EC 2.5.1.17). Catalysed by cob(I)alamin adenosyltransferase: mmab (139284460).
- Cob(I)yrinate a,c diamide => Adenosyl cobyrinate a,c diamide. Cob(I)yrinate a,c diamide + ATP <=> Adenosyl cobyrinate a,c diamide + Triphosphate (R05220, EC 2.5.1.17). Catalysed by cob(I)alamin adenosyltransferase: mmab.
- Uroporphyrinogen I => Coproporphyrinogen I. Uroporphyrinogen I <=> Coproporphyrinogen I + 4 CO2 (R04972, EC 4.1.1.37). Catalysed by uroporphyrinogen decarboxylase: urod.
- Heme <=> Biliverdin + Fe2+. Heme + 3 [Reduced NADPH---hemoprotein reductase] + 3 Oxygen <=> Biliverdin + CO + Fe2+ + 3 [Oxidized NADPH---hemoprotein reductase] + 3 H2O (R00311, EC 1.14.14.18). Catalysed by heme oxygenase 1: 139293651, hmox1a (139299670).
- Fe2+ => Fe3+. Oxygen + 4 Fe2+ + 4 H+ <=> 4 Fe3+ + 2 H2O (R00078, EC 1.16.3.1). Catalysed by ceruloplasmin: cp (139287439); hephaestin: hephl1b (139294820); frataxin: fxn (139284517).
- Biliverdin => Bilirubin. Bilirubin + NAD+ <=> Biliverdin + NADH + H+ (R02391, EC 1.3.1.24). Catalysed by biliverdin reductase: blvra (139296882).
- Bilirubin => Bilirubin beta-diglucuronide. 2 UDP-glucuronate + Bilirubin <=> 2 UDP + Bilirubin beta-diglucuronide (R02389, EC 2.4.1.17). Catalysed by glucuronosyltransferase: 139296065, ugt5g1 (139306067).
- Bilirubin beta-diglucuronide => D-Urobilinogen. Bilirubin beta-diglucuronide + 2 H2O + 3 Reduced acceptor <=> D-Urobilinogen + 2 D-Glucuronate + 3 Acceptor (R04979, EC 3.2.1.31). Catalysed by beta-glucuronidase: gusb (139295317).
- Biliverdin => Bilirubin. Bilirubin + NADP+ <=> Biliverdin + NADPH + H+ (R02393, EC 1.3.1.24). Catalysed by biliverdin reductase: blvra.
- Heme => Cytochrome c. Cytochrome c <=> Apocytochrome c + Heme (R02480, EC 4.4.1.17). Catalysed by cytochrome c heme-lyase: hccsb (139304163).
- Heme => Heme O. Heme + H2O + trans,trans-Farnesyl diphosphate <=> Heme O + Diphosphate (R07411, EC 2.5.1.141). Catalysed by heme o synthase: cox10 (139303411).
- Cob(I)alamin => Cobamide coenzyme. ATP + Cob(I)alamin <=> Triphosphate + Cobamide coenzyme (R01492, EC 2.5.1.17). Catalysed by cob(I)alamin adenosyltransferase: mmab.
- Cobinamide => Adenosyl cobinamide. ATP + Cobinamide <=> Triphosphate + Adenosyl cobinamide (R07268, EC 2.5.1.17). Catalysed by cob(I)alamin adenosyltransferase: mmab.

[Modules complete in this genome]
- Heme biosynthesis, animals and fungi, glycine => heme (M00868)
